A KEGG organism pathway
Organism: Paenibacillus ihbetae (Prokaryotes > Bacteria > Bacilli > Paenibacillus)
The steps and any description are KEGG's general ones. This genome's genes are matched to them by orthology.

## Reactions
* Malonyl-CoA + Acyl-carrier protein => Malonyl-[acyl-carrier protein]. Malonyl-CoA + Acyl-carrier protein <=> CoA + Malonyl-[acyl-carrier protein] (R01626, EC 2.3.1.39). Catalysed by [acyl-carrier-protein] S-malonyltransferase: BBD41_24265.
* Apo-[acyl-carrier protein] => Acyl-carrier protein. CoA + Apo-[acyl-carrier protein] <=> Adenosine 3',5'-bisphosphate + Acyl-carrier protein (R01625, EC 2.7.8.7). Catalysed by holo-[acyl-carrier protein] synthase: BBD41_10635.

## Compounds on the reference map, across all species
Acetyl-CoA; D-Glucose; Malonyl-CoA; Acyl-carrier protein; alpha,alpha-Trehalose; Malonyl-[acyl-carrier protein]; Long-chain acyl-CoA; Apo-[acyl-carrier protein]; Long-chain acyl-[acyl-carrier protein]; Very-long-chain acyl-CoA; Glucose monomycolate; Very-long-chain alpha-carboxyacyl-CoA; Long-chain 3-oxoacyl-[acyl-carrier protein]; Long-chain (3R)-3-hydroxyacyl-[acyl-carrier protein]; Long-chain trans-2-enoyl-[acyl-carrier protein]; Very-long-chain acyl-[acyl-carrier protein]; Very-long-chain 3-oxoacyl-[acyl-carrier protein]; Very-long-chain (3R)-3-hydroxyacyl-[acyl-carrier protein]; Very-long-chain trans-2-enoyl-[acyl-carrier protein]; Ultra-long-chain mono-unsaturated acyl-[acyl-carrier protein]; Ultra-long-chain mono-unsaturated 3-oxo-fatty acyl-[acyl-carrier protein]; Ultra-long-chain mono-unsaturated (3R)-3-hydroxyacyl-[acyl-carrier protein]; Ultra-long-chain mono-unsaturated trans-2-enoyl-[acyl-carrier protein]; Ultra-long-chain di-unsaturated acyl-[acyl-carrier protein]; Ultra-long-chain di-unsaturated 3-oxo-fatty acyl-[acyl-carrier protein]; Ultra-long-chain di-unsaturated (3R)-3-hydroxyacyl-[acyl-carrier protein]; Ultra-long-chain di-unsaturated trans-2-enoyl-[acyl-carrier protein]; Meromycolic acid; Meromycoloyl-[acp Pks13]; Trehalose mycolic-beta-ketoester; Trehalose monomycolate; Trehalose dimycolate; Mycolic acid; mAGP

Name of this pathway: Mycolic acid biosynthesis - Paenibacillus ihbetae
KEGG pathway pib00074
Class: Metabolism > Lipid metabolism

Mycolic acids are alpha-alkyl, beta-hydroxy long-chain fatty acids, which are essential components of the cell walls of mycobacteria and related bacteria such as Nocardia and Rhodococcus. The structures of mycolic acids are composed of a meromycolic chain and an alpha-branch. Functional groups and carbon chain lengths vary depending on the genus, species and strain levels of bacteria. Corynebacteria also synthesize mycolic acids, called corynomycolic acids, which are shorter and less modified than mycobacterial mycolic acids. In mycobacteria, the biosynthetic pathway starts with de novo synthesis and elongation of fatty acids by FAS I and FAS II, respectively. FAS II products undergo further elongation, desaturation and modification to produce meromycolic acids, while carboxylation of very-long-chain acyl-CoA further elongated by FAS I yields carboxyacyl-CoA (alpha-branch). Mycolic beta-ketoester formed by condensation of the activated meromycolic chain and the carboxylated acyl chain, upon reduction, leads to the mature mycolate, TMM (trehalose monomycolate). Mycolyltransferase (Ag85) then catalyzes the transfer of a mycolate from TMM to the cell wall arabinogalactan and to other TMMs to form mAGP and TDM (trehalose dimycolate), respectively.

## Related pathways
* Fatty acid biosynthesis; Starch and sucrose metabolism
